Organism: Fuscovulum blasticum 285, genome GCF_003071405.1 (Alphaproteobacteria); 22 of 26 orthologous groups of one pathway present.

- AlaS, Alanyl-tRNA synthetase (COG0013; EC 6.1.1.7): B6K69_RS02365 (WP_108642633.1, 884 aa)
- ArgS, Arginyl-tRNA synthetase (COG0018; EC 6.1.1.19): B6K69_RS01240 (WP_108642495.1, 580 aa)
- AspS, Aspartyl-tRNA synthetase (COG0173; EC 6.1.1.12): B6K69_RS14920 (WP_108644355.1, 622 aa)
- CysS, Cysteinyl-tRNA synthetase (COG0215; EC 6.1.1.16): B6K69_RS02470 (WP_108642650.1, 465 aa)
- GatA, Asp-tRNAAsn/Glu-tRNAGln amidotransferase A subunit or related amidase (COG0154; EC 6.3.5.7): B6K69_RS05200 (WP_108643034.1, 478 aa), B6K69_RS05225 (WP_108643038.1, 476 aa), B6K69_RS05895 (WP_108643127.1, 494 aa), B6K69_RS11460 (WP_108643873.1, 443 aa)
- GatB, Asp-tRNAAsn/Glu-tRNAGln amidotransferase B subunit (COG0064): B6K69_RS03880 (WP_108642851.1, 503 aa)
- GatC, Asp-tRNAAsn/Glu-tRNAGln amidotransferase C subunit (COG0721): B6K69_RS05900 (WP_108643128.1, 95 aa)
- GlyS, Glycyl-tRNA synthetase beta subunit (COG0751; EC 6.1.1.14): B6K69_RS16725 (WP_108644604.1, 703 aa)
- GlyQ, Glycyl-tRNA synthetase alpha subunit (COG0752; EC 6.1.1.14): B6K69_RS16715 (WP_108644602.1, 313 aa)
- HisS, Histidyl-tRNA synthetase (COG0124; EC 6.1.1.21): B6K69_RS07315 (WP_108644828.1, 489 aa)
- IleS, Isoleucyl-tRNA synthetase (COG0060; EC 6.1.1.5): B6K69_RS06485 (WP_108643204.1, 972 aa)
- LeuS, Leucyl-tRNA synthetase (COG0495; EC 6.1.1.4): B6K69_RS10615 (WP_108643759.1, 851 aa)
- LysS, Lysyl-tRNA synthetase (class I) (COG1384; EC 6.1.1.6): B6K69_RS07155 (WP_108643294.1, 527 aa)
- MetG, Methionyl-tRNA synthetase (COG0143; EC 6.1.1.10): B6K69_RS15035 (WP_108644370.1, 572 aa)
- PheS, Phenylalanyl-tRNA synthetase alpha subunit (COG0016; EC 6.1.1.20): B6K69_RS09830 (WP_164682000.1, 357 aa)
- PheT, Phenylalanyl-tRNA synthetase beta subunit (COG0072; EC 6.1.1.20): B6K69_RS08680 (WP_108643492.1, 806 aa)
- ProS, Prolyl-tRNA synthetase (COG0442; EC 6.1.1.15): B6K69_RS16540 (WP_108644581.1, 446 aa)
- SerS, Seryl-tRNA synthetase (COG0172; EC 6.1.1.11): B6K69_RS00885 (WP_108642447.1, 429 aa)
- TrpS, Tryptophanyl-tRNA synthetase (COG0180; EC 6.1.1.2): B6K69_RS06725 (WP_108643236.1, 344 aa)
- TyrS, Tyrosyl-tRNA synthetase (COG0162; EC 6.1.1.1): B6K69_RS01130 (WP_108642478.1, 417 aa)
- ThrS, Threonyl-tRNA synthetase (COG0441; EC 6.1.1.3): B6K69_RS15260 (WP_108644407.1, 648 aa)
- ValS, Valyl-tRNA synthetase (COG0525; EC 6.1.1.9): B6K69_RS03865 (WP_108642849.1, 1053 aa)
Not found in this genome: AsnS (COG0017), GRS1 (COG0423), LysU (COG1190), SepRS (COG2024)

Pathway or system: Aminoacyl-tRNA synthetases.
